AGORA2 Clostridiales incertae sedis nov ERR2221367: genome-scale metabolic model of Clostridiales incertae sedis nov ERR2221367 (version 2.01)
AGORA2 reconstructs the metabolism of human-associated microbes: drafts from KBase/ModelSEED refined with the DEMETER pipeline (Heinken et al. 2023, PMID 36658342).

The model has 992 reactions, 943 metabolites and 842 genes. Metabolites by compartment: cytosol 850, extracellular space 93.

Subsystems (reactions, genes):
- Glycerophospholipid metabolism: 116, 18
- Transport, extracellular: 105, 180
- Exchange/demand reaction: 100, 98
- Fatty acid synthesis: 72, 15
- Cell wall biosynthesis: 58, 39
- Nucleotide interconversion: 55, 37
- Glycolysis/gluconeogenesis: 26, 25
- Vitamin B12 metabolism: 25, 17
- Valine, leucine, and isoleucine metabolism: 23, 27
- Pyrimidine synthesis: 22, 14
- Folate metabolism: 21, 18
- Pyruvate metabolism: 18, 38
- Methionine and cysteine metabolism: 18, 49
- Peptide metabolism: 18, 3
- Glycine, serine, alanine, and threonine metabolism: 17, 29
- Ubiquinone and other terpenoid-quinone biosynthesis: 15, 0
- Histidine metabolism: 15, 20
- NAD metabolism: 15, 16
- Terpenoid backbone biosynthesis: 14, 7
- Pyrimidine catabolism: 14, 10
- Arginine and proline metabolism: 13, 30
- Pentose phosphate pathway: 13, 13
- Purine synthesis: 12, 13
- Phenylalanine metabolism: 12, 39
- Lysine metabolism: 11, 32
- Butanoate metabolism: 11, 19
- Purine catabolism: 10, 11
- Vitamin B2 metabolism: 10, 10
- Fatty acid oxidation: 9, 10
- Citric acid cycle: 9, 14
- CoA synthesis: 9, 5
- Alanine and aspartate metabolism: 9, 37
- Thiamine metabolism: 7, 5
- Aminosugar metabolism: 7, 5
- Glutamate metabolism: 6, 9
- Reactions with no subsystem: 6, 6
- Tyrosine metabolism: 5, 34
- Urea cycle: 5, 23
- Glyoxylate and dicarboxylate metabolism: 5, 4
- Vitamin B6 metabolism: 4, 3
- Nucleotide salvage pathway: 4, 4
- Pentose and glucuronate interconversions: 4, 4
- Cholesterol metabolism: 4, 3
- Heme synthesis: 4, 8
- Propanoate metabolism: 3, 21
- Beta-alanine metabolism: 3, 3
- Tryptophan metabolism: 3, 8
- Biotin metabolism: 3, 2
- Glutathione metabolism: 2, 3
- Others: 2, 9
- Fructose and mannose metabolism: 2, 3
- Galactose metabolism: 2, 2
- Benzoate degradation: 1, 2
- Phosphonate and phosphinate metabolism: 1, 1
- Tetrahydrobiopterin metabolism: 1, 1
- Miscellaneous: 1, 1
- Nitrogen metabolism: 1, 1
- Inorganic ion metabolism: 1, 1
- Geraniol degradation: 1, 1
- Squalene and cholesterol synthesis: 1, 0
- Starch and sucrose metabolism: 1, 2
- Unassigned: 1, 2
- Aminophosphonate metabolism: 1, 1
- Oxidative phosphorylation: 1, 1
- Lipoate metabolism: 1, 2
- ROS detoxification: 1, 1
- Sulfur metabolism: 1, 2
- CoA catabolism: 1, 1